Organism: Dokdonella fugitiva. Proteins placed by automatic annotation (unreviewed entries).

Member: thymidylate synthase (EC 2.1.1.45). Genes: thyA (EV148_102468, A0A4R2IEA4), thyA (FHW12_002470, A0A839F0W0)
  dUMP + (6R)-5,10-methylene-5,6,7,8-tetrahydrofolate = 7,8-dihydrofolate + dTMP [RHEA:12104]

Pathway: dTTP biosynthesis (pyrimidine metabolism) in Dokdonella fugitiva.
